Glycerophospholipid metabolism in Martelella radicis

Class: Membrane lipid metabolism. Proteins placed by automatic annotation (unreviewed entries).

Member: glycerol-3-phosphate dehydrogenase [NAD(P)(+)] (EC 1.1.1.94); glycerol-3-phosphate dehydrogenase (NAD(+)) (EC 1.1.1.8). Genes: gpsA (GGR30_001280, A0A7W6KHI4)
  sn-glycerol 3-phosphate + NAD(+) = dihydroxyacetone phosphate + NADH + H(+) [RHEA:11092]
  sn-glycerol 3-phosphate + NADP(+) = dihydroxyacetone phosphate + NADPH + H(+) [RHEA:11096]
